A KEGG organism pathway
Organism: Pseudomonas fluorescens SBW25 (Prokaryotes > Bacteria > other Gammaproteobacteria > Pseudomonas)
The steps and any description are KEGG's general ones. This genome's genes are matched to them by orthology.

Reactions:
  Selenate => Adenylyl selenate. ATP + Selenate <=> Diphosphate + Adenylyl selenate (R04929, EC 2.7.7.4). Catalysed by bifunctional enzyme CysN/CysC: cysN (PFLU_0761); sulfate adenylyltransferase subunit 2: cysD (PFLU_0760).
  Se-Methyl-L-selenocysteine => Methaneselenol. Se-Methyl-L-selenocysteine + H2O <=> Pyruvate + Ammonia + Methaneselenol (R09366, EC 4.4.1.1). Catalysed by cystathionine gamma-lyase: PFLU_3407.
  L-Selenocysteine => L-Selenocystathionine. O-Phosphorylhomoserine + L-Selenocysteine <=> L-Selenocystathionine + Orthophosphate (R04944, EC 2.5.1.48). Catalysed by cystathionine gamma-synthase: PFLU_3407.
  L-Selenocystathionine => Selenohomocysteine. L-Selenocystathionine + H2O <=> Selenohomocysteine + Ammonia + Pyruvate (R04941, EC 4.4.1.13). Catalysed by cysteine-S-conjugate beta-lyase: PFLU_2239; cysteine-S-conjugate beta-lyase: PFLU_2793.
  Selenohomocysteine => L-Selenomethionine. Selenohomocysteine + 5-Methyltetrahydropteroyltri-L-glutamate <=> L-Selenomethionine + Tetrahydropteroyltri-L-glutamate (R09365, EC 2.1.1.13, 2.1.1.14). Catalysed by 5-methyltetrahydrofolate--homocysteine methyltransferase: PFLU_2662; 5-methyltetrahydropteroyltriglutamate--homocysteine methyltransferase: PFLU_3570.
  L-Selenomethionine => Methaneselenol. L-Selenomethionine + H2O <=> Methaneselenol + Ammonia + 2-Oxobutanoate (R04770, EC 4.4.1.1, 4.4.1.11). Catalysed by cystathionine gamma-lyase: PFLU_3407; methionine-gamma-lyase: PFLU_2558.
  L-Selenomethionine => Selenomethionyl-tRNA(Met). ATP + L-Selenomethionine + tRNA(Met) <=> AMP + Diphosphate + Selenomethionyl-tRNA(Met) (R04773, EC 6.1.1.10). Catalysed by methionyl-tRNA synthetase: metG (PFLU_1161).
  L-Selenocysteine => L-Selenocystathionine. O-Succinyl-L-homoserine + L-Selenocysteine <=> L-Selenocystathionine + Succinate (R04946, EC 2.5.1.48). Catalysed by cystathionine gamma-synthase: PFLU_3407.

This pathway is Selenocompound metabolism - Pseudomonas fluorescens SBW25.
KEGG pathway pfs00450
Class: Metabolism > Metabolism of other amino acids
